Lipoprotein biosynthesis (diacylglyceryl transfer) in Parashewanella curva

Class: Protein modification. Proteins placed by automatic annotation (unreviewed entries).

Member: phosphatidylglycerol--prolipoprotein diacylglyceryl transferase (EC 2.5.1.145). Genes: lgt (D5018_00870, A0A3L8Q3W7)
  L-cysteinyl-[prolipoprotein] + a 1,2-diacyl-sn-glycero-3-phospho-(1'-sn-glycerol) = an S-1,2-diacyl-sn-glyceryl-L-cysteinyl-[prolipoprotein] + sn-glycerol 1-phosphate + H(+) [RHEA:56712]
